A KEGG organism pathway
Organism: Methanocella conradii (Prokaryotes > Archaea > Methanobacteriota > Methanocella)
The steps and any description are KEGG's general ones. This genome's genes are matched to them by orthology.

## Reaction sequence 1
1. Sirohydrochlorin => Nickel-sirohydrochlorin. Sirohydrochlorin + Nickel(2+) <=> Nickel-sirohydrochlorin + 2 H+ (R11626, EC 4.99.1.11). Catalysed by sirohydrochlorin cobalto/nickelchelatase: cbiX (Mtc_0061).
2. Nickel-sirohydrochlorin => Nickel-sirohydrochlorin a,c-diamide. Nickel-sirohydrochlorin + 2 ATP + 2 L-Glutamine + 2 H2O <=> Nickel-sirohydrochlorin a,c-diamide + 2 ADP + 2 L-Glutamate + 2 Orthophosphate (R11627, EC 6.3.5.12). Catalysed by Ni-sirohydrochlorin a,c-diamide synthase: cbiA-1 (Mtc_0065).
3. Nickel-sirohydrochlorin a,c-diamide => 15,17(3)-Seco-F430-17(3)-acid. ATP + Nickel-sirohydrochlorin a,c-diamide + 3 Reduced acceptor + H2O <=> ADP + Orthophosphate + 15,17(3)-Seco-F430-17(3)-acid + 3 Acceptor (R11628, EC 6.3.3.7). Catalysed by Ni-sirohydrochlorin a,c-diamide reductive cyclase subunit CfbC: nifH-1 (Mtc_0064); Ni-sirohydrochlorin a,c-diamide reductive cyclase subunit CfbD: Mtc_0063.
4. 15,17(3)-Seco-F430-17(3)-acid => Coenzyme F430. 15,17(3)-Seco-F430-17(3)-acid + ATP <=> Coenzyme F430 + ADP + Orthophosphate (R11629, EC 6.4.1.9). Catalysed by coenzyme F430 synthetase: murD (Mtc_0062).

## Reaction sequence 2 (genes listed for only part of it)
1. Uroporphyrinogen III => Precorrin 2. 2 S-Adenosyl-L-methionine + Uroporphyrinogen III <=> 2 S-Adenosyl-L-homocysteine + Precorrin 2 (R03194, EC 2.1.1.107). Catalysed by uroporphyrin-III C-methyltransferase: cobA (Mtc_0320).
2. Precorrin 2 => Sirohydrochlorin. Precorrin 2 + NAD+ <=> Sirohydrochlorin + NADH + H+ (R03947, EC 1.3.1.76). Catalysed by precorrin-2 dehydrogenase: cysG (Mtc_0325).
3. Sirohydrochlorin => Cobalt-sirohydrochlorin. Sirohydrochlorin + Cobalt ion <=> Cobalt-sirohydrochlorin + 2 H+ (R05807, EC 4.99.1.3). Catalysed by sirohydrochlorin cobalto/nickelchelatase: cbiX.
4. Cobalt-sirohydrochlorin => Cobalt-factor III. Cobalt-sirohydrochlorin + S-Adenosyl-L-methionine <=> Cobalt-factor III + S-Adenosyl-L-homocysteine (R05808, EC 2.1.1.151). Catalysed by precorrin-2/cobalt-factor-2 C20-methyltransferase: cbiL (Mtc_1826).
5. Cobalt-factor III => Cobalt-precorrin 4. S-Adenosyl-L-methionine + Cobalt-factor III + Reduced acceptor <=> S-Adenosyl-L-homocysteine + Cobalt-precorrin 4 + Acceptor (R11580, EC 2.1.1.272). Catalysed by precorrin-3B C17-methyltransferase / cobalt-factor III methyltransferase: cbiH (Mtc_1823).
6. Cobalt-precorrin 4 => Cobalt-precorrin 5A. Cobalt-precorrin 4 + S-Adenosyl-L-methionine <=> Cobalt-precorrin 5A + S-Adenosyl-L-homocysteine (R05810, EC 2.1.1.271). Catalysed by precorrin-4/cobalt-precorrin-4 C11-methyltransferase: cbiF (Mtc_1825).
7. Cobalt-precorrin 5A => Cobalt-precorrin 5B. Cobalt-precorrin 5A + H2O <=> Cobalt-precorrin 5B + Acetaldehyde (R07772, EC 3.7.1.12). Catalysed by cobalt-precorrin 5A hydrolase: cbiG (Mtc_1824).
8. Cobalt-precorrin 5B => Cobalt-precorrin 6. Cobalt-precorrin 5B + S-Adenosyl-L-methionine <=> Cobalt-precorrin 6 + S-Adenosyl-L-homocysteine (R07773, EC 2.1.1.195). Catalysed by cobalt-precorrin-5B (C1)-methyltransferase: cbiD (Mtc_1821).
9. Cobalt-precorrin 6 => Cobalt-dihydro-precorrin 6. Reaction R05812. No gene is listed for this step.
10. Cobalt-dihydro-precorrin 6 => Cobalt-precorrin 7. Cobalt-dihydro-precorrin 6 + S-Adenosyl-L-methionine <=> Cobalt-precorrin 7 + S-Adenosyl-L-homocysteine + CO2 (R07774, EC 2.1.1.196). Catalysed by cobalt-precorrin-6B (C15)-methyltransferase: cbiT (Mtc_1827).
11. Cobalt-precorrin 7 => Cobalt-precorrin 8. Cobalt-precorrin 7 + S-Adenosyl-L-methionine <=> Cobalt-precorrin 8 + S-Adenosyl-L-homocysteine (R07775, EC 2.1.1.289). Catalysed by cobalt-precorrin-7 (C5)-methyltransferase: cbiE (Mtc_1820).
12. Cobalt-precorrin 8 <=> Cobyrinate (R05814, EC 5.4.99.60). Catalysed by precorrin-8X/cobalt-precorrin-8 methylmutase: cbiC (Mtc_1822).
13. Cobyrinate => Cob(II)yrinate a,c diamide. Cobyrinate + 2 L-Glutamine + 2 ATP + 2 H2O <=> Cob(II)yrinate a,c diamide + 2 L-Glutamate + 2 ADP + 2 Orthophosphate (R05815, EC 6.3.5.11). Catalysed by cobyrinic acid a,c-diamide synthase: cbiA-2 (Mtc_1819).

## Reaction sequence 3 (genes listed for only part of it)
1. L-Glutamyl-tRNA(Glu) => (S)-4-Amino-5-oxopentanoate. L-Glutamyl-tRNA(Glu) + NADPH + H+ <=> (S)-4-Amino-5-oxopentanoate + tRNA(Glu) + NADP+ (R04109, EC 1.2.1.70). Catalysed by glutamyl-tRNA reductase: hemA (Mtc_0324).
2. (S)-4-Amino-5-oxopentanoate => 5-Aminolevulinate. 5-Aminolevulinate <=> (S)-4-Amino-5-oxopentanoate (R02272, EC 5.4.3.8). Catalysed by glutamate-1-semialdehyde 2,1-aminomutase: hemL (Mtc_0322).
3. 5-Aminolevulinate => Porphobilinogen. 2 5-Aminolevulinate <=> Porphobilinogen + 2 H2O (R00036, EC 4.2.1.24). Catalysed by porphobilinogen synthase: hemB (Mtc_0323).
4. Porphobilinogen => Hydroxymethylbilane. 4 Porphobilinogen + H2O <=> Hydroxymethylbilane + 4 Ammonia (R00084, EC 2.5.1.61). Catalysed by hydroxymethylbilane synthase: hemC (Mtc_0321).
5. Hydroxymethylbilane => Uroporphyrinogen III. Hydroxymethylbilane <=> Uroporphyrinogen III + H2O (R03165, EC 4.2.1.75). Catalysed by uroporphyrinogen-III synthase: hemD (Mtc_0319).
6. Uroporphyrinogen III => Precorrin 2. Reaction R03194 (cobA), as in step 1 of reaction sequence 2.
7. Precorrin 2 => Sirohydrochlorin. Reaction R03947 (cysG), as in step 2 of reaction sequence 2.
8. Sirohydrochlorin => Siroheme. Reaction R02864. No gene is listed for this step.

## Reaction sequence 4 (genes listed for only part of it)
1. Uroporphyrinogen III => Precorrin 2. Reaction R03194 (cobA), as in step 1 of reaction sequence 2.
2. Precorrin 2 => Precorrin 3A. S-Adenosyl-L-methionine + Precorrin 2 <=> S-Adenosyl-L-homocysteine + Precorrin 3A + H+ (R03948, EC 2.1.1.130). Catalysed by precorrin-2/cobalt-factor-2 C20-methyltransferase: cbiL.
3. Precorrin 3A => Precorrin 3B. Reaction R05217. No gene is listed for this step.
4. Precorrin 3B => Precorrin 4. S-Adenosyl-L-methionine + Precorrin 3B <=> S-Adenosyl-L-homocysteine + Precorrin 4 (R05180, EC 2.1.1.131). Catalysed by precorrin-3B C17-methyltransferase / cobalt-factor III methyltransferase: cbiH.
5. Precorrin 4 => Precorrin 5. S-Adenosyl-L-methionine + Precorrin 4 <=> S-Adenosyl-L-homocysteine + Precorrin 5 (R05181, EC 2.1.1.133). Catalysed by precorrin-4/cobalt-precorrin-4 C11-methyltransferase: cbiF.
6. Precorrin 5 => Precorrin 6X. Reaction R05219. No gene is listed for this step.
7. Precorrin 6X => Precorrin 6Y. Reaction R05150. No gene is listed for this step.
8. Precorrin 6Y => Precorrin 8X. Reaction R05149. No gene is listed for this step.
9. Precorrin 8X <=> Hydrogenobyrinate (R05177, EC 5.4.99.61). Catalysed by precorrin-8X/cobalt-precorrin-8 methylmutase: cbiC.
10. Hydrogenobyrinate => Hydrogenobyrinate a,c diamide. Hydrogenobyrinate + 2 L-Glutamine + 2 ATP + 2 H2O <=> Hydrogenobyrinate a,c diamide + 2 Orthophosphate + 2 L-Glutamate + 2 ADP (R05224, EC 6.3.5.9). Catalysed by cobyrinic acid a,c-diamide synthase: cbiA-2.
11. Hydrogenobyrinate a,c diamide => Cob(II)yrinate a,c diamide. Hydrogenobyrinate a,c diamide + Cobalt ion + ATP + H2O <=> Cob(II)yrinate a,c diamide + Orthophosphate + ADP + H+ (R05227, EC 6.6.1.2). Catalysed by cobaltochelatase CobN: Mtc_1698.

## Reaction sequence 5 (genes listed for only part of it)
1. Cob(II)yrinate a,c diamide => Adenosyl cobyrinate a,c diamide. 2 ATP + 2 Cob(II)yrinate a,c diamide + [Reduced NADPH---hemoprotein reductase] <=> 2 Triphosphate + 2 Adenosyl cobyrinate a,c diamide + [Oxidized NADPH---hemoprotein reductase] (R12184, EC 2.5.1.17). Catalysed by cob(I)alamin adenosyltransferase: Mtc_0755.
2. Adenosyl cobyrinate a,c diamide => Adenosyl cobyrinate hexaamide. Adenosyl cobyrinate a,c diamide + 4 L-Glutamine + 4 ATP + 4 H2O <=> Adenosyl cobyrinate hexaamide + 4 L-Glutamate + 4 Orthophosphate + 4 ADP (R05225, EC 6.3.5.10). Catalysed by adenosylcobyric acid synthase: cobQ (Mtc_1217).
3. Adenosyl cobyrinate hexaamide => Adenosyl cobinamide. ATP + Adenosyl cobyrinate hexaamide + (R)-1-Aminopropan-2-ol <=> ADP + Orthophosphate + Adenosyl cobinamide (R07302, EC 6.3.1.10). Catalysed by adenosylcobinamide-phosphate synthase: cobD (Mtc_1093).
4. Adenosyl cobinamide => Adenosyl cobinamide phosphate. Reaction R05221 or R06558. No gene is listed for this step.
- Alternative to steps 3-4: Adenosyl cobyrinate hexaamide => Adenosyl cobinamide phosphate. Adenosyl cobyrinate hexaamide + D-1-Aminopropan-2-ol O-phosphate + ATP <=> Adenosyl cobinamide phosphate + ADP + Orthophosphate (R06529, EC 6.3.1.10). Catalysed by adenosylcobinamide-phosphate synthase: cobD.
5. Adenosyl cobinamide phosphate => Adenosine-GDP-cobinamide. Adenosyl cobinamide phosphate + GTP <=> Adenosine-GDP-cobinamide + Diphosphate (R05222, EC 2.7.7.62). Catalysed by adenosylcobinamide-phosphate guanylyltransferase: cobY (Mtc_1095).
6. New starting compound: Dimethylbenzimidazole => N1-(5-Phospho-alpha-D-ribosyl)-5,6-dimethylbenzimidazole. Reaction R04148. No gene is listed for this step.
7. N1-(5-Phospho-alpha-D-ribosyl)-5,6-dimethylbenzimidazole => alpha-Ribazole. Reaction R04594. No gene is listed for this step.
8. Adenosine-GDP-cobinamide + alpha-Ribazole => Cobamide coenzyme. Cobamide coenzyme + GMP <=> Adenosine-GDP-cobinamide + alpha-Ribazole (R05223, EC 2.7.8.26). Catalysed by adenosylcobinamide-GDP ribazoletransferase: cobS (Mtc_1094).

## Further reactions
- L-Glutamate => L-Glutamyl-tRNA(Glu). tRNA(Glu) + L-Glutamate + ATP <=> L-Glutamyl-tRNA(Glu) + Diphosphate + AMP (R05578, EC 6.1.1.17). Catalysed by glutamyl-tRNA synthetase: gltX (Mtc_2287).
- Cob(I)yrinate a,c diamide => Adenosyl cobyrinate a,c diamide. Cob(I)yrinate a,c diamide + ATP <=> Adenosyl cobyrinate a,c diamide + Triphosphate (R05220, EC 2.5.1.17). Catalysed by cob(I)alamin adenosyltransferase: Mtc_0755.
- Protoporphyrin => Magnesium protoporphyrin. ATP + Protoporphyrin + Magnesium cation + H2O <=> ADP + Orthophosphate + Magnesium protoporphyrin + 2 H+ (R03877, EC 6.6.1.1). Catalysed by magnesium chelatase subunit D: Mtc_1710.
- Fe2+ => Fe3+. Oxygen + 4 Fe2+ + 4 H+ <=> 4 Fe3+ + 2 H2O (R00078, EC 1.16.3.1). Catalysed by bacterioferritin: bfr (Mtc_2059), Mtc_2065.
- Adenosyl cobinamide => Adenosyl cobyrinate hexaamide. Adenosyl cobyrinate hexaamide + (R)-1-Aminopropan-2-ol <=> Adenosyl cobinamide + H2O (R05226, EC 3.5.1.90). Catalysed by adenosylcobinamide hydrolase: Mtc_0313.
- Cob(I)alamin => Cobamide coenzyme. ATP + Cob(I)alamin <=> Triphosphate + Cobamide coenzyme (R01492, EC 2.5.1.17). Catalysed by cob(I)alamin adenosyltransferase: Mtc_0755.
- L-Threonine O-3-phosphate => D-1-Aminopropan-2-ol O-phosphate. L-Threonine O-3-phosphate <=> D-1-Aminopropan-2-ol O-phosphate + CO2 (R06530, EC 4.1.1.81). Catalysed by threonine-phosphate decarboxylase: Mtc_1092.
- Cobinamide => Adenosyl cobinamide. ATP + Cobinamide <=> Triphosphate + Adenosyl cobinamide (R07268, EC 2.5.1.17). Catalysed by cob(I)alamin adenosyltransferase: Mtc_0755.

The pathway described above: Porphyrin metabolism - Methanocella conradii
KEGG pathway mez00860
Class: Metabolism > Metabolism of cofactors and vitamins

Porphyrins are a group of chemical compounds with the backbone ring structure consisting of four linked pyrrole units. Metal complexes of porphyrins, as well as those of corrinoids with the one-carbon shorter ring structure, play important biological roles. They include iron-containing heme, magnesium-containing chlorophyll, nickel-containing coenzyme F430 and cobalt-containing cobamide (such as vitamin B12 coenzyme) as shown in this map.

## Modules complete in this genome
- Coenzyme F430 biosynthesis, sirohydrochlorin => coenzyme F430 (M00836)
